Pathway: Glycine, serine and threonine metabolism - Leuconostoc citreum
KEGG pathway lci00260
Organism: Leuconostoc citreum (Prokaryotes > Bacteria > Bacilli > Leuconostoc)
Projected from a reference pathway through KEGG orthologs, so not all of it need apply to this organism.
Class: Metabolism > Amino acid metabolism

Serine is derived from 3-phospho-D-glycerate, an intermediate of glycolysis, and glycine is derived from serine. Threonine is an essential amino acid, which animals cannot synthesize. In bacteria and plants, threonine is derived from aspartate.

Threonine biosynthesis, aspartate => homoserine => threonine (module M00018, complete in this genome)
1. L-Aspartate => 4-Phospho-L-aspartate. ATP + L-Aspartate <=> ADP + 4-Phospho-L-aspartate (R00480, EC 2.7.2.4). Catalysed by aspartate kinase: LCK_00721.
2. 4-Phospho-L-aspartate => L-Aspartate 4-semialdehyde. L-Aspartate 4-semialdehyde + Orthophosphate + NADP+ <=> 4-Phospho-L-aspartate + NADPH + H+ (R02291, EC 1.2.1.11). Catalysed by aspartate-semialdehyde dehydrogenase: asd (LCK_00142).
3. L-Aspartate 4-semialdehyde <=> L-Homoserine. L-Homoserine + NAD+ <=> L-Aspartate 4-semialdehyde + NADH + H+ (R01773, EC 1.1.1.3). Catalysed by homoserine dehydrogenase: hom (LCK_00723). Alternatively: L-Homoserine + NADP+ <=> L-Aspartate 4-semialdehyde + NADPH + H+ (R01775, EC 1.1.1.3). Catalysed by homoserine dehydrogenase: hom.
4. L-Homoserine => O-Phospho-L-homoserine. ATP + L-Homoserine <=> ADP + O-Phospho-L-homoserine (R01771, EC 2.7.1.39). Catalysed by homoserine kinase: thrB (LCK_00722).
5. O-Phospho-L-homoserine => L-Threonine. O-Phospho-L-homoserine + H2O <=> L-Threonine + Orthophosphate (R01466, EC 4.2.3.1). Catalysed by threonine synthase: thrC (LCK_00724).

Serine biosynthesis, glycerate-3P => serine (module M00020, partly present)
1. 3-Phospho-D-glycerate <=> 3-Phosphonooxypyruvate. 3-Phospho-D-glycerate + NAD+ <=> 3-Phosphonooxypyruvate + NADH + H+ (R01513, EC 1.1.1.95). Catalysed by D-3-phosphoglycerate dehydrogenase / 2-oxoglutarate reductase: LCK_00351, LCK_00558, LCK_01533.
2. 3-Phosphonooxypyruvate <=> O-Phospho-L-serine. O-Phospho-L-serine + 2-Oxoglutarate <=> 3-Phosphonooxypyruvate + L-Glutamate (R04173, EC 2.6.1.52). Catalysed by phosphoserine aminotransferase: serC (LCK_00557).
3. O-Phospho-L-serine => L-Serine. Reaction R00582. No gene is listed for this step.

Further reactions
Glycine <=> L-Serine. 5,10-Methylenetetrahydrofolate + Glycine + H2O <=> Tetrahydrofolate + L-Serine (R00945, EC 2.1.2.1). Catalysed by glycine hydroxymethyltransferase: glyA (LCK_00725).
Dihydrolipoylprotein => Lipoylprotein. Dihydrolipoylprotein + NAD+ <=> Lipoylprotein + NADH + H+ (R03815, EC 1.8.1.4). Catalysed by dihydrolipoyl dehydrogenase: lpdA (LCK_00427).
2-Phospho-D-glycerate <=> 3-Phospho-D-glycerate (R01518, EC 5.4.2.11). Catalysed by 2,3-bisphosphoglycerate-dependent phosphoglycerate mutase: pgm (LCK_00486), gpm (LCK_01553).

Modules complete in this genome
Threonine biosynthesis, aspartate => homoserine => threonine (M00018)
